Reactions with no subsystem in Sinomonas mesophila MPKL 26
Subsystem of EMBL GEMs Sinomonas mesophila MPKL 26, a genome-scale metabolic model of Sinomonas mesophila MPKL 26. It holds 17 reactions and 10 genes.

1. Cystathionine b synthase (CYSTS_2)
   L-Homocysteine + L-Serine → H2O + L Cystathionine  (cytosol)

2. Cystathionine g lyase (CYSTGL_1)
   H2O + L Cystathionine → 2-Oxobutanoate + L-Cysteine + Ammonium  (cytosol)
   Genes: WP_077489294.1

3. Biomass reaction (Growth)
   0.000215957 10-Formyltetrahydrofolate + 0.497466 L-Alanine + 0.000215957 S-Adenosyl-L-methionine + 0.286451 L-Arginine + 0.233442 L-Asparagine + 0.233442 L-Aspartate + 52.4155 ATP + 0.00504062 Calcium + 0.00504062 Chloride + 0.000557809 Coenzyme A + 9.68419e-05 Co2+ + 0.129292 CTP + 0.000686609 Cu2+ + 0.0886878 L-Cysteine + 0.0253397 DATP + 0.0261638 DCTP + 0.0261638 DGTP + 0.0253397 DTTP + 0.000215957 Flavin adenine dinucleotide oxidized + 0.00650293 Fe2+ + 0.00756142 Fe3+ + 0.254849 L-Glutamine + 0.254849 L-Glutamate + 0.59329 Glycine + 0.208303 GTP + 47.0666 H2O + 0.0917461 L-Histidine + 0.281354 L-Isoleucine + 0.189029 Potassium + 0.436303 L-Leucine + 0.332324 L-Lysine + 0.148832 L-Methionine + 0.00840103 Magnesium + 0.000215957 5,10-Methylenetetrahydrofolate + 0.000669178 Mn2+ + 9.68419e-05 Menaquinol 8 + 0.00177318 Nicotinamide adenine dinucleotide + 0.000432883 Nicotinamide adenine dinucleotide phosphate + 0.179414 L-Phenylalanine + 0.214074 L-Proline + 0.000215957 Pyridoxal 5'-phosphate + 0.000215957 Riboflavin + 0.208977 L-Serine + 0.004201 Sulfate + 0.000215957 5,6,7,8-Tetrahydrofolate + 0.000215957 Thiamine diphosphate + 0.245675 L-Threonine + 0.0550478 L-Tryptophan + 0.133541 L-Tyrosine + 0.0968419 Undecaprenyl-diphospho-N-acetylmuramoyl-(N-acetylglucosamine)-L-ala-D-glu-meso-2,6-diaminopimeloyl-D-ala-D-ala + 0.139553 UTP + 0.409798 L-Valine + 0.000330231 Zinc → 52.2462 ADP + 52.2462 H+ + 52.242 Phosphate + 0.749462 Diphosphate  (cytosol)

4. 3 hydroxyacyl CoA dehydratase  3 hydroxydodecanoyl CoA (ECOAH5_2)
   (S)-3-Hydroxydodecanoyl-CoA ⇌ H2O + Trans Dodec 2 enoyl CoA  (cytosol)
   Genes: WP_077489084.1

5. Glutathione peroxidase (GTHPe_1)
   Oxidized glutathione + 2 H2O ⇌ 2 Reduced glutathione + Hydrogen peroxide  (extracellular space)
   Genes: WP_077491020.1

6. 3 hydroxyacyl CoA dehydrogenase  acetoacetyl CoA (HACD1_2)
   Acetoacetyl-CoA + H+ + Nicotinamide adenine dinucleotide - reduced ⇌ Nicotinamide adenine dinucleotide + S 3 Hydroxybutyryl CoA  (cytosol)
   Genes: WP_077489085.1

7. 3 hydroxyacyl CoA dehydratase  3 hydroxybutanoyl CoA (ECOAH1_2)
   S 3 Hydroxybutyryl CoA ⇌ Crotonoyl-CoA + H2O  (cytosol)
   Genes: WP_077489084.1

8. Acetohydroxy acid isomeroreductase (KARA1i), EC 1.1.1.86
   (S)-2-Acetolactate + H+ + Nicotinamide adenine dinucleotide phosphate - reduced → (R)-2,3-Dihydroxy-3-methylbutanoate + Nicotinamide adenine dinucleotide phosphate  (cytosol)
   Genes: WP_077487637.1

9. 3-ketoacyl-CoA thiolase (KAT2), EC 2.3.1.9
   3-Oxohexanoyl-CoA + Coenzyme A → Acetyl-CoA + Butanoyl-CoA  (cytosol)
   Genes: WP_077488472.1

10. 3-ketoacyl-CoA thiolase (KAT3), EC 2.3.1.9
   3-Oxooctanoyl-CoA + Coenzyme A → Acetyl-CoA + Hexanoyl-CoA (n-C6:0CoA)  (cytosol)
   Genes: WP_077488472.1

11. 3-ketoacyl-CoA thiolase (KAT4), EC 2.3.1.9
   3-Oxodecanoyl-CoA + Coenzyme A → Acetyl-CoA + Octanoyl-CoA (n-C8:0CoA)  (cytosol)
   Genes: WP_077488472.1

12. 3-ketoacyl-CoA thiolase (KAT5), EC 2.3.1.9
   3-Oxododecanoyl-CoA + Coenzyme A → Acetyl-CoA + Decanoyl-CoA (n-C10:0CoA)  (cytosol)
   Genes: WP_077488472.1

13. 3-ketoacyl-CoA thiolase (KAT6), EC 2.3.1.9
   3-Oxotetradecanoyl-CoA + Coenzyme A → Acetyl-CoA + Dodecanoyl-CoA (n-C12:0CoA)  (cytosol)
   Genes: WP_077488472.1

14. 3-ketoacyl-CoA thiolase (KAT7), EC 2.3.1.9
   3-Oxohexadecanoyl-CoA + Coenzyme A → Acetyl-CoA + Tetradecanoyl-CoA (n-C14:0CoA)  (cytosol)
   Genes: WP_077488472.1

15. Nicotinate phosphoribosyltransferase (NCTPPRT)
   Nicotinate D-ribonucleotide + Diphosphate ⇌ H+ + Nicotinate + 5-Phospho-alpha-D-ribose 1-diphosphate  (cytosol)
   Genes: WP_077490158.1

16. Phosphoglycerate mutase (PGM_1), EC 5.4.2.12
   3-Phospho-D-glycerate ⇌ D-Glycerate 2-phosphate  (cytosol)
   Genes: WP_077487741.1 or WP_077489120.1

17. PPGKr, EC 3.1.3.9
   D-Glucose 6-phosphate + H2O → D-Glucose + Phosphate  (cytosol)
   Genes: WP_077488646.1

Genes: WP_077489294.1, WP_077489084.1, WP_077491020.1, WP_077489085.1, WP_077487637.1, WP_077488472.1, WP_077490158.1, WP_077487741.1, WP_077489120.1, WP_077488646.1